Organism: Chondromyces apiculatus DSM 436. Proteins placed by automatic annotation (unreviewed entries).

Member: 6-carboxytetrahydropterin synthase (EC 4.1.2.50). Genes: CAP_7263 (A0A017SZA8)
  7,8-dihydroneopterin 3'-triphosphate + H2O = 6-carboxy-5,6,7,8-tetrahydropterin + triphosphate + acetaldehyde + 2 H(+) [RHEA:27966]
Member: 7-carboxy-7-deazaguanine synthase (EC 4.3.99.3). Genes: queE (CAP_9022, A0A017SUX4)
  6-carboxy-5,6,7,8-tetrahydropterin + H(+) = 7-carboxy-7-carbaguanine + NH4(+) [RHEA:27974]

Pathway: 7-cyano-7-deazaguanine biosynthesis (purine metabolism) in Chondromyces apiculatus DSM 436.
